Organism: Devosia soli. Proteins placed by automatic annotation (unreviewed entries).

Sub-pathway: heme O from protoheme
Step 1 of 1: heme o synthase (EC 2.5.1.141). Genes: ctaB (VW35_17535, A0A0F5L309)
  heme b + (2E,6E)-farnesyl diphosphate + H2O = Fe(II)-heme o + diphosphate [RHEA:28070]

Pathway: heme O biosynthesis (porphyrin-containing compound metabolism) in Devosia soli.
